Lysine biosynthesis - Cellulophaga omnivescoria
KEGG pathway comn00300
Organism: Cellulophaga omnivescoria (Prokaryotes > Bacteria > Bacteroidota > Cellulophaga)
Derived from the reference map by orthology, which does not show that the pathway is active here.
Only part of this genome's gene assignments is listed here.
Class: Metabolism > Amino acid metabolism

Lysine biosynthesis, DAP aminotransferase pathway, aspartate => lysine (module M00527, complete in this genome)
1) L-Aspartate => 4-Phospho-L-aspartate. ATP + L-Aspartate <=> ADP + 4-Phospho-L-aspartate (R00480, EC 2.7.2.4). Catalysed by aspartate kinase: PBN93_08585; bifunctional aspartokinase / homoserine dehydrogenase 1: thrA (PBN93_09760), thrA (PBN93_12100).
2) 4-Phospho-L-aspartate => L-Aspartate 4-semialdehyde. L-Aspartate 4-semialdehyde + Orthophosphate + NADP+ <=> 4-Phospho-L-aspartate + NADPH + H+ (R02291, EC 1.2.1.11). Catalysed by aspartate-semialdehyde dehydrogenase: PBN93_05795.
3) L-Aspartate 4-semialdehyde => (2S,4S)-4-Hydroxy-2,3,4,5-tetrahydrodipicolinate. L-Aspartate 4-semialdehyde + Pyruvate <=> (2S,4S)-4-Hydroxy-2,3,4,5-tetrahydrodipicolinate + H2O (R10147, EC 4.3.3.7). Catalysed by 4-hydroxy-tetrahydrodipicolinate synthase: dapA (PBN93_16245).
4) (2S,4S)-4-Hydroxy-2,3,4,5-tetrahydrodipicolinate => 2,3,4,5-Tetrahydrodipicolinate. 2,3,4,5-Tetrahydrodipicolinate + NAD+ + H2O <=> (2S,4S)-4-Hydroxy-2,3,4,5-tetrahydrodipicolinate + NADH + H+ (R04198, EC 1.17.1.8). Catalysed by 4-hydroxy-tetrahydrodipicolinate reductase: dapB (PBN93_01230). Alternatively: 2,3,4,5-Tetrahydrodipicolinate + NADP+ + H2O <=> (2S,4S)-4-Hydroxy-2,3,4,5-tetrahydrodipicolinate + NADPH + H+ (R04199, EC 1.17.1.8). Catalysed by 4-hydroxy-tetrahydrodipicolinate reductase: dapB.
5) 2,3,4,5-Tetrahydrodipicolinate <=> LL-2,6-Diaminoheptanedioate. Reaction R07613.
6) LL-2,6-Diaminoheptanedioate <=> meso-2,6-Diaminoheptanedioate (R02735, EC 5.1.1.7). Catalysed by diaminopimelate epimerase: dapF (PBN93_00035).
7) meso-2,6-Diaminoheptanedioate => L-Lysine. meso-2,6-Diaminoheptanedioate <=> L-Lysine + CO2 (R00451, EC 4.1.1.20). Catalysed by diaminopimelate decarboxylase: lysA (PBN93_00505).

Further reactions
  N-Succinyl-2-L-amino-6-oxoheptanedioate <=> N-Succinyl-LL-2,6-diaminoheptanedioate. N-Succinyl-LL-2,6-diaminoheptanedioate + 2-Oxoglutarate <=> N-Succinyl-2-L-amino-6-oxoheptanedioate + L-Glutamate (R04475, EC 2.6.1.17). Catalysed by acetylornithine/N-succinyldiaminopimelate aminotransferase: PBN93_01390, PBN93_04110.
  meso-2,6-Diaminoheptanedioate => UDP-N-acetylmuramoyl-L-alanyl-gamma-D-glutamyl-meso-2,6-diaminopimelate. ATP + UDP-N-acetylmuramoyl-L-alanyl-D-glutamate + meso-2,6-Diaminoheptanedioate <=> ADP + Orthophosphate + UDP-N-acetylmuramoyl-L-alanyl-gamma-D-glutamyl-meso-2,6-diaminopimelate (R02788, EC 6.3.2.13). Catalysed by UDP-N-acetylmuramoyl-L-alanyl-D-glutamate--2,6-diaminopimelate ligase: PBN93_10025.
  L-Homoserine <=> L-Aspartate 4-semialdehyde. L-Homoserine + NAD+ <=> L-Aspartate 4-semialdehyde + NADH + H+ (R01773, EC 1.1.1.3). Catalysed by bifunctional aspartokinase / homoserine dehydrogenase 1: thrA.
  L-Homoserine <=> L-Aspartate 4-semialdehyde. L-Homoserine + NADP+ <=> L-Aspartate 4-semialdehyde + NADPH + H+ (R01775, EC 1.1.1.3). Catalysed by bifunctional aspartokinase / homoserine dehydrogenase 1: thrA.

Modules complete in this genome
  Lysine biosynthesis, DAP aminotransferase pathway, aspartate => lysine (M00527)
